Pathway: Phenylalanine metabolism - Hippoglossus stenolepis (Pacific halibut)
KEGG pathway hsp00360
Organism: Hippoglossus stenolepis (Pacific halibut) (Eukaryotes > Animals > Fishes > other Teleostei)
Projected from a reference pathway through KEGG orthologs, so not all of it need apply to this organism.
Class: Metabolism > Amino acid metabolism

Reactions
Phenylpyruvate <=> L-Phenylalanine. L-Phenylalanine + 2-Oxoglutarate <=> Phenylpyruvate + L-Glutamate (R00694, EC 2.6.1.1, 2.6.1.5). Catalysed by tyrosine aminotransferase: tat (118109835); aspartate aminotransferase, cytoplasmic: 118098956, got1l1 (118115303), got1 (118119402); aspartate aminotransferase, mitochondrial: 118107235.
Phenylpyruvate => 2-Hydroxyphenylacetate. Phenylpyruvate + Oxygen <=> 2-Hydroxyphenylacetate + CO2 (R01372, EC 1.13.11.27). Catalysed by 4-hydroxyphenylpyruvate dioxygenase: hpdb (118115633), hpda (118122169).
Phenylacetaldehyde <=> Phenylacetic acid. Phenylacetaldehyde + NAD+ + H2O <=> Phenylacetic acid + NADH + H+ (R02536, EC 1.2.1.5). Catalysed by aldehyde dehydrogenase (NAD(P)+): aldh3b4 (118114869), aldh3b1 (118123126).
Phenylacetaldehyde <=> Phenylacetic acid. Phenylacetaldehyde + NADP+ + H2O <=> Phenylacetic acid + NADPH + H+ (R02537, EC 1.2.1.5). Catalysed by aldehyde dehydrogenase (NAD(P)+): aldh3b4, aldh3b1.
Phenylpyruvate <=> 2-Hydroxy-3-phenylpropenoate (R01378, EC 5.3.2.1). Catalysed by phenylpyruvate tautomerase: mif (118112085).
L-Phenylalanine => Phenylpyruvate. L-Phenylalanine + H2O + Oxygen <=> Phenylpyruvate + Ammonia + Hydrogen peroxide (R00689, EC 1.4.3.2). Catalysed by L-amino-acid oxidase: 118102865, 118102964, 118102969, il4i1 (118106035).
L-Phenylalanine => Phenethylamine. L-Phenylalanine <=> Phenethylamine + CO2 (R00699, EC 4.1.1.28). Catalysed by aromatic-L-amino-acid/L-tryptophan decarboxylase: ddc (118114386).
Phenethylamine <=> Phenylacetaldehyde. Phenethylamine + Oxygen + H2O <=> Phenylacetaldehyde + Ammonia + Hydrogen peroxide (R02613, EC 1.4.3.21, 1.4.3.4). Catalysed by monoamine oxidase: maoa (118120076), si:ch211-127i16.2 (118125703); primary-amine oxidase: aoc2 (118123745).
L-Phenylalanine => L-Tyrosine. Tetrahydrobiopterin + L-Phenylalanine + Oxygen <=> Dihydrobiopterin + L-Tyrosine + H2O (R01795, EC 1.14.16.1). Catalysed by phenylalanine-4-hydroxylase: pah (118102007).
